LNPEP: predicted functional interactions
Reactome functional interaction network. Organism: Homo sapiens.

LNPEP has a predicted functional interaction (classifier score) with ANPEP (0.91).